Chlorella Ohadii GEM (fayazsoleymani/c_ohadii_GEM): thiazole biosynthesis II (aerobic bacteria)
Organism: Chlorella ohadii
3 reactions and 4 genes.
The model file names no subsystems; reactions are grouped by the subsystem or pathway that their identifiers have in BiGG, VMH, KEGG or MetaCyc, so a group may be only a fragment of its pathway.

1. cysteine desulfurase;L-cysteine:[protein cysteine] sulfurtransferase
   L-cysteine + Cysteine-Desulfurase-L-cysteine → L-alanine + L-Cysteine-Desulfurase-persulfide  (cytoplasm)
   Genes: KAI7844863.1 or KAI7837953.1
   KEGG R07460

2. 1-deoxy-D-xylulose-5-phosphate synthase;1-deoxyxylulose-5-phosphate synthase;1-deoxy-D-xylulose 5-phosphate synthase, EC 2.2.1.7
   H+ [cytoplasm] + D-glyceraldehyde 3-phosphate [cytoplasm] + pyruvate [cytoplasm] + 5.7044e-05 prot_KAI7845588.1 [0] → CO2 [cytoplasm] + 1-deoxy-D-xylulose 5-phosphate [cytoplasm]
   Genes: KAI7845549.1
   KEGG R05636

3. [sulfur-carrier protein ThiS] adenylyltransferase;ThiS adenylyltransferase, EC 2.7.7.73
   Thi-S + H+ + ATP → Adenylated-ThiS-Proteins + diphosphate  (cytoplasm)
   Genes: KAI7842611.1
   KEGG R07459

Genes: KAI7844863.1, KAI7837953.1, KAI7845549.1, KAI7842611.1